One subsystem of EMBL GEMs Geodermatophilus taihuensis DSM 45962, a genome-scale metabolic model of Geodermatophilus taihuensis DSM 45962: 30 reactions and 26 genes.
The model file names no subsystems; reactions are grouped by the subsystem or pathway that their identifiers have in BiGG, VMH, KEGG or MetaCyc, so a group may be only a fragment of its pathway.

- N2-Acetyl-L-ornithine + H2O => Acetate + Ornithine in the cytosol. Acetylornithine deacetylase (EC 3.5.1.16), encoded by WP_091553788.1.
- Carbamoyl phosphate + Ornithine <=> L-Citrulline + H+ + Phosphate in the cytosol. Ornithine carbamoyltransferase (EC 2.1.3.3), encoded by WP_091563155.1.
- L-Aspartate + ATP + L-Citrulline => AMP + N(omega)-(L-Arginino)succinate + H+ + Diphosphate in the cytosol. Argininosuccinate synthase (EC 6.3.4.5), encoded by WP_091557414.1.
- N(omega)-(L-Arginino)succinate <=> L-Arginine + Fumarate in the cytosol. Argininosuccinate lyase (EC 4.3.2.1), encoded by WP_091557414.1 or WP_091563163.1.
- L-Arginine + H+ => Agmatine + CO2 in the cytosol. Arginine decarboxylase (EC 4.1.1.19), encoded by WP_091556502.1.
- Agmatine + H2O => Putrescine + Urea in the cytosol. Agmatinase (EC 3.5.3.11), encoded by WP_091554556.1.
- 2-Oxoglutarate + Putrescine => 4-Aminobutanal + L-Glutamate in the cytosol. Putrescine Transaminase (EC 2.6.1.82), no gene assigned.
- 4-Aminobutanal + H2O + NAD+ => 4-Aminobutanoate + 2 H+ + NADH in the cytosol. Aminobutyraldehyde dehydrogenase (EC 1.2.1.3), encoded by WP_091555422.1.
- 4-Aminobutanoate + 2-Oxoglutarate => L-Glutamate + Succinic semialdehyde in the cytosol. 4-aminobutyrate transaminase (EC 2.6.1.19), encoded by WP_091556135.1 or WP_091556628.1 or WP_091560441.1.
- Acetyl-CoA + L-Glutamate => N-Acetyl-L-glutamate + CoA + H+ in the cytosol. N-acetylglutamate synthase (EC 2.3.1.1), encoded by WP_091563145.1.
- N-Acetyl-L-glutamate + ATP => N-Acetyl-L-glutamyl 5-phosphate + ADP in the cytosol. Acetylglutamate kinase (EC 2.7.2.8), encoded by WP_091563148.1.
- N-Acetyl-L-glutamate 5-semialdehyde + NADP+ + Phosphate <=> N-Acetyl-L-glutamyl 5-phosphate + H+ + NADPH in the cytosol. N-acetyl-g-glutamyl-phosphate reductase (EC 1.2.1.38), encoded by WP_091563141.1.
- N2-Acetyl-L-ornithine + 2-Oxoglutarate <=> N-Acetyl-L-glutamate 5-semialdehyde + L-Glutamate in the cytosol. Acetylornithine transaminase (EC 2.6.1.11), encoded by WP_091563151.1.
- N-Acetyl-L-glutamate 5-semialdehyde + H2O => Acetate + L-Glutamate 5-semialdehyde in the cytosol. N-acetylornithine deacetylase, encoded by WP_091553788.1.
- L-Glutamate 5-semialdehyde => 1-Pyrroline-5-carboxylate + H+ + H2O in the cytosol. L-glutamate 5-semialdehyde dehydratase (spontaneous), spontaneous (no gene).
- 1-Pyrroline-5-carboxylate + 2 H2O + NAD+ => L-Glutamate + H+ + NADH in the cytosol. 1-pyrroline-5-carboxylate dehydrogenase (EC 1.5.1.12), encoded by WP_091561613.1.
- ATP + L-Glutamate => ADP + L-Glutamate 5-phosphate in the cytosol. Glutamate 5-kinase (EC 2.7.2.11), encoded by WP_091561818.1.
- L-Glutamate 5-phosphate + H+ + NADPH => L-Glutamate 5-semialdehyde + NADP+ + Phosphate in the cytosol. Glutamate-5-semialdehyde dehydrogenase (EC 1.2.1.41), encoded by WP_091561827.1.
- L-Glutamate 5-phosphate + H+ + NADH => L-Glutamate 5-semialdehyde + NAD+ + Phosphate in the cytosol. Glutamate 5 semialdehyde dehydrogenase (EC 1.2.1.41), encoded by WP_091561827.1.
- 1-Pyrroline-5-carboxylate + 2 H+ + NADPH => NADP+ + L-Proline in the cytosol. Pyrroline-5-carboxylate reductase (EC 1.5.1.2), encoded by WP_091555132.1.
- FAD + L-Proline => 1-Pyrroline-5-carboxylate + FADH2 + H+ in the cytosol. Proline dehydrogenase (EC 1.5.99.8), encoded by WP_091561610.1.
- 1-Pyrroline-5-carboxylate + 2 H+ + NADH => NAD+ + L-Proline in the cytosol. Pyrroline-5-carboxylate reductase(nadh) (EC 1.5.99.8), encoded by WP_091555132.1.
- H2O + NAD+ + Succinic semialdehyde => 2 H+ + NADH + Succinate in the cytosol. Succinate-semialdehyde dehydrogenase (NAD) (EC 1.2.1.24), encoded by WP_091555674.1 or WP_091557804.1 or WP_091563496.1 or (WP_091563496.1 and WP_091564187.1).
- H2O + NADP+ + Succinic semialdehyde => 2 H+ + NADPH + Succinate in the cytosol. Succinate-semialdehyde dehydrogenase (NADP) (EC 1.2.1.79), encoded by WP_091555674.1 or WP_091557804.1 or WP_091563496.1 or WP_091564187.1 or (WP_091563496.1 and WP_091564187.1).
- S-Adenosylmethioninamine + Putrescine => 5-Methylthioadenosine + H+ + Spermidine in the cytosol. Spermidine synthase (EC 2.5.1.16), encoded by WP_091559771.1.
- 5-Methylthioadenosine + H2O => 5-Methylthio-D-ribose + Adenine in the cytosol. Methylthioadenosine nucleosidase (EC 3.2.2.9), no gene assigned.
- Ornithine => Ammonium + L-Proline in the cytosol. Ornithine cyclodeaminase (EC 4.3.1.12), encoded by WP_091553385.1.
- H+ + Ornithine => CO2 + Putrescine in the cytosol. Ornithine Decarboxylase (EC 4.1.1.17), encoded by WP_091556502.1.
- S-Adenosyl-L-methionine + H+ => S-Adenosylmethioninamine + CO2 in the cytosol. Adenosylmethionine decarboxylase (EC 4.1.1.50), no gene assigned.
- 2 ATP + L-Glutamine + H2O + Bicarbonate => 2 ADP + Carbamoyl phosphate + L-Glutamate + 2 H+ + Phosphate in the cytosol. Carbamoyl-phosphate synthase (glutamine-hydrolysing) (EC 6.3.5.5), encoded by WP_091562867.1.

Genes: WP_091556135.1, WP_091556628.1, WP_091560441.1, WP_091555422.1, WP_091563148.1, WP_091563145.1, WP_091553788.1, WP_091563151.1, WP_091554556.1, WP_091563141.1, WP_091556502.1, WP_091557414.1, WP_091563163.1, WP_091562867.1, WP_091561827.1, WP_091561818.1, WP_091563155.1, WP_091553385.1, WP_091561613.1, WP_091555132.1, WP_091561610.1, WP_091559771.1, WP_091555674.1, WP_091557804.1, WP_091563496.1, WP_091564187.1

Subsystem: Arginine and proline metabolism